One subsystem of EMBL GEMs Sporanaerobacter acetigenes DSM 13106, a genome-scale metabolic model of Sporanaerobacter acetigenes DSM 13106: 4 reactions and 3 genes.
The model file names no subsystems; reactions are grouped by the subsystem or pathway that their identifiers have in BiGG, VMH, KEGG or MetaCyc, so a group may be only a fragment of its pathway.

- H2O + Two linked disacharide pentapeptide and tripeptide murein units (uncrosslinked, middle of chain) → D-Alanine + Two linked disacharide tetrapeptide and tripeptide murein units (uncrosslinked, middle of chain) in the periplasm. Murein D,D-carboxypeptidase (murein5p3p) (periplasm) (EC 3.4.16.4), no gene assigned.
- H2O + Two linked disacharide tetrapeptide and tripeptide murein units (uncrosslinked, middle of chain) → D-Alanine + Two linked disacharide tripeptide murein units (uncrosslinked, middle of chain) in the periplasm. Murein L,D-carboxypeptidase (murein4p3p) (periplasm) (EC 3.4.17.13), no gene assigned.
- 2 Undecaprenyl-diphospho-N-acetylmuramoyl-(N-acetylglucosamine)-L-ala-D-glu-meso-2,6-diaminopimeloyl-D-ala-D-ala [cytosol] → 2 H+ [cytosol] + 2 Undecaprenyl diphosphate [cytosol] + Two linked disacharide pentapeptide murein units (uncrosslinked, middle of chain) [periplasm]. Murein polymerizing transglycosylase, encoded by WP_072743229.1 or WP_072743265.1.
- Two linked disacharide pentapeptide murein units (uncrosslinked, middle of chain) → D-Alanyl-D-alanine + Two disacharide linked murein units, pentapeptide corsslinked tripeptide (A2pm->A2pm) (middle of chain) in the periplasm. Murein crosslinking transpeptidase 1B:(A2pm->A2pm) (periplasm), encoded by WP_072743171.1.

Subsystem: Murein Biosynthesis